A KEGG organism pathway
Organism: Rhinolophus ferrumequinum (greater horseshoe bat) (Eukaryotes > Animals > Mammals > Chiroptera)
The steps and any description are KEGG's general ones. This genome's genes are matched to them by orthology.

Interactions and regulation (reference wiring, genes placed by orthology):
  GDP binds HRAS group (HRAS, KRAS, NRAS, MRAS, RRAS, RRAS2, 117013636 [HRAS]).
  NF1 activates HRAS group.
  HRAS group activates RASSF1, RASSF5, TIAM1, PIK3CD group (PIK3CD, PIK3CA, PIK3CB, PIK3R3, PIK3R1, PIK3R2), AFDN, RAF1, RALGDS, RGL1, RGL2, PLCE1, RIN1 and RALBP1.
  HRAS group inhibits BRAP and RAPGEF5.
  RASSF5 activates STK4.
  RASSF1 activates STK4 and TIAM1.
  RASSF1 binds RASSF5.
  STK4 binds STK4.
  TIAM1 activates RAC1/RAC2/RAC3.
  RAC1/RAC2/RAC3 activates PAK1 group (PAK1, PAK2, PAK3, PAK4, PAK5, PAK6) and RHOA.
  PIK3CD group activates RAC1/RAC2/RAC3.
  PIK3CD group activates Phosphatidylinositol-3,4,5-trisphosphate.
  Phosphatidylinositol-3,4,5-trisphosphate activates TIAM1 and AKT3/AKT2/AKT1.
  AKT3/AKT2/AKT1 activates IKBKG/CHUK/IKBKB.
  AKT3/AKT2/AKT1 inhibits BAD and RALGAPA1/RALGAPA2/RALGAPB by phosphorylation.
  AKT3/AKT2/AKT1 inhibits FOXO4.
  BAD inhibits BCL2L1.
  IKBKG/CHUK/IKBKB activates NFKB1/RELA.
  RALGAPA1/RALGAPA2/RALGAPB inhibits RALA/RALB.
  RALA/RALB activates MAPK8 group (MAPK8, MAPK10, MAPK9, 117026302 [JNK]), EXOC2, PLD1/PLD2 and RALBP1.
  EXOC2 activates TBK1.
  TBK1 activates REL.
  RALBP1 activates CDC42 and RAC1/RAC2/RAC3.
  CDC42 activates MAPK8 group.
  FOXO4 activates FASLG.
  RGL2 activates RALA/RALB.
  RGL1 activates RALA/RALB.
  RALGDS activates RALA/RALB.
  RAF1 activates MAP2K1/MAP2K2 by phosphorylation.
  MAP2K1/MAP2K2 activates MAPK1 by phosphorylation.
  MAPK1 activates PLA1A group (PLA1A, PLA2G1B, PLA2G5, PLA2G2A, PLA2G2F, PLA2G2D, PLA2G2C, PLA2G2E, PLA2G12A, PLA2G12B, PLA2G3, PLA2G4A, PLA2G4F, PLA2G4E, PLA2G4D, PLA2G6, 117019496 [PLA2G], 117030140 [PLA2G16]), ELK1 and ETS1/ETS2.
  RAPGEF5 activates RAP1A/RAP1B.
  BRAP inhibits KSR1/KSR2.
  PLCE1 activates Diacylglycerol and D-myo-Inositol 1,4,5-trisphosphate.
  Diacylglycerol activates PRKCA/PRKCB/PRKCG.
  RALBP1 activates ARF6.
  ARF6 activates RAC1.
  RIN1 activates ABL1/ABL2 and RAB5A group (RAB5A, RAB5B, RAB5C, 117017475 [RAB5A]).
  RASA1 group (RASA1, RASA2, RASA3, RASA4B, SYNGAP1, RASAL1, RASAL2, RASAL3) activates HRAS group.
  EGF group (EGF, TGFA, FGF1, FGF2, FGF10, FGF16, FGF20, FGF9, FGF6, FGF5, FGF8, FGF3, FGF4, FGF7, FGF18, FGF17, FGF22, FGF19, FGF21, FGF23, NGF, BDNF, NTF3, NTF4, INS, IGF1, IGF2, PDGFA, PDGFB, PDGFD, PDGFC, CSF1, KITLG, FLT3LG, VEGFA, VEGFB, PGF, VEGFD, VEGFC, HGF, ANGPT1, ANGPT2, ANGPT4, EFNA3, EFNA1, EFNA4, EFNA5, 117038068 [EFNA]) activates EGFR group (EGFR, FGFR1, FGFR2, FGFR3, FGFR4, NGFR, NTRK1, NTRK2, INSR, IGF1R, PDGFRA, PDGFRB, CSF1R, KIT, FLT3, FLT1, FLT4, KDR, MET, TEK, EPHA2, 117026978 [FLT1]).
  EGFR group activates SHC1 group (SHC1, SHC2, SHC3, SHC4).
  SHC1 group binds GRB2.
  GRB2 binds GAB1/GAB2 and PTPN11/117026506 [PTPN11].
  GRB2 activates SOS1/SOS2.
  SOS1/SOS2 activates HRAS group.
  117017992 [TRBV] activates 117019310 [ZAP70].
  117019310 [ZAP70] activates LAT.
  LAT activates PLCG1/PLCG2.
  PLCG1/PLCG2 activates Diacylglycerol.
  Diacylglycerol indirectly activates RASGRP1 group (RASGRP1, RASGRP2, RASGRP3, RASGRP4).
  RASGRP1 group activates HRAS group.
  HTR7 activates GNB1 group (GNB1, GNB2, GNB3, GNB4, GNB5, GNG2, GNG3, GNG4, GNG5, GNG7, GNG8, GNG10, GNG11, GNG12, GNG14, GNG13, GNGT1, GNGT2, 117013994 [GNG5]).
  HTR7 indirectly activates 3',5'-Cyclic AMP and Calcium cation.
  3',5'-Cyclic AMP activates PRKACB/PRKACA.
  PRKACB/PRKACA activates RASGRF1/RASGRF2 by phosphorylation.
  RASGRF1/RASGRF2 activates HRAS group.
  GNB1 group activates RASGRF1/RASGRF2.
  Calcium cation activates CALML6 group (CALML6, CALM2, CALM3, CALM1, CALML4, 117019182 [CALM], 117019237 [CALM], 117013546 [CALM]).
  CALML6 group activates RASGRF1/RASGRF2.
  GTP binds HRAS group.
  SHOC2 binds HRAS group and RAF1.
  SOS1/SOS2 activates KRAS group (HRAS, KRAS, NRAS, 117013636 [HRAS]) and MRAS.
  MRAS activates RASSF5, PIK3CD group, AFDN and RAPGEF5.
  KRAS group activates RASSF5, TIAM1, PIK3CD group, AFDN, RAF1, BRAP, RALGDS, PLCE1 and RIN1.
  RASGRP1 group activates KRAS group.
  RASGRF1 activates KRAS group, MRAS and RRAS.
  RRAS activates RASSF5, PIK3CD group, RAF1, RALGDS, PLCE1 and RALBP1.

Genes:
  EGF (117021897): pro-epidermal growth factor isoform X1 [K04357]
  TGFA (117033382): protransforming growth factor alpha isoform X1 [K08774]
  FGF1 (117016625): fibroblast growth factor 1 isoform X1 [K18496]
  FGF2 (117037862): LOW QUALITY PROTEIN: fibroblast growth factor 2 [K18497]
  FGF10 (117025364): fibroblast growth factor 10 [K04358]
  FGF16 (117027635): fibroblast growth factor 16 [K04358]
  FGF20 (117021496): fibroblast growth factor 20 [K04358]
  FGF9 (117021758): fibroblast growth factor 9 [K04358]
  FGF6 (117028974): fibroblast growth factor 6 [K04358]
  FGF5 (117022308): fibroblast growth factor 5 isoform X1 [K04358]
  FGF8 (117036181): fibroblast growth factor 8 isoform X1 [K04358]
  FGF3 (117030196): fibroblast growth factor 3 [K04358]
  FGF4 (117030198): fibroblast growth factor 4 [K04358]
  FGF7 (117023393): fibroblast growth factor 7 [K04358]
  FGF18 (117016767): fibroblast growth factor 18 [K04358]
  FGF17 (117038202): fibroblast growth factor 17 isoform X1 [K04358]
  FGF22 (117038267): fibroblast growth factor 22 [K04358]
  FGF19 (117030197): fibroblast growth factor 19 [K22603]
  FGF21 (117035017): fibroblast growth factor 21 [K22429]
  FGF23 (117028661): fibroblast growth factor 23 [K22428]
  NGF (117014821): beta-nerve growth factor [K02582]
  BDNF (117029758): LOW QUALITY PROTEIN: brain-derived neurotrophic factor [K04355]
  NTF3 (117028672): neurotrophin-3 isoform X1 [K04356]
  NTF4 (117035029): neurotrophin-4 [K12457]
  INS (117030020): insulin [K04526]
  IGF1 (117028523): insulin-like growth factor I isoform X1 [K05459]
  IGF2 (117030019): insulin-like growth factor II isoform X1 [K13769]
  PDGFA (117016876): platelet-derived growth factor subunit A isoform X1 [K04359]
  PDGFB (117029043): platelet-derived growth factor subunit B [K17386]
  PDGFD (117031167): platelet-derived growth factor D isoform X1 [K05450]
  PDGFC (117038535): platelet-derived growth factor C [K05450]
  CSF1 (117014994): macrophage colony-stimulating factor 1 isoform X1 [K05453]
  KITLG (117029147): kit ligand isoform X1 [K05461]
  FLT3LG (117034353): fms-related tyrosine kinase 3 ligand isoform X1 [K05454]
  VEGFA (117016780): vascular endothelial growth factor A isoform X1 [K05448]
  VEGFB (117031344): vascular endothelial growth factor B isoform X1 [K16858]
  PGF (117022809): placenta growth factor isoform X1 [K16859]
  VEGFD (117025800): vascular endothelial growth factor D [K05449]
  VEGFC (117021086): vascular endothelial growth factor C isoform X1 [K05449]
  HGF (117012542): hepatocyte growth factor isoform X1 [K05460]
  ANGPT1 (117034118): angiopoietin-1 isoform X1 [K05465]
  ANGPT2 (117021387): angiopoietin-2 isoform X1 [K05466]
  ANGPT4 (117015886): angiopoietin-4 [K05467]
  EFNA3 (117014273): ephrin-A3 isoform X1 [K05462]
  EFNA1 (117014777): ephrin-A1 [K05462]
  EFNA4 (117014844): ephrin-A4 isoform X1 [K05462]
  117038068: ephrin-A2 isoform X1 [K05462]
  EFNA5 (117025140): ephrin-A5 isoform X1 [K05462]
  EGFR (117012187): epidermal growth factor receptor isoform X1 [K04361; EC 2.7.10.1]
  FGFR1 (117021283): fibroblast growth factor receptor 1 isoform X1 [K04362; EC 2.7.10.1]
  FGFR2 (117035827): fibroblast growth factor receptor 2 isoform X1 [K05093; EC 2.7.10.1]
  FGFR3 (117022243): fibroblast growth factor receptor 3 isoform X1 [K05094; EC 2.7.10.1]
  FGFR4 (117017069): fibroblast growth factor receptor 4 [K05095; EC 2.7.10.1]
  NGFR (117013914): tumor necrosis factor receptor superfamily member 16 [K02583]
  NTRK1 (117014296): high affinity nerve growth factor receptor [K03176; EC 2.7.10.1]
  NTRK2 (117032168): BDNF/NT-3 growth factors receptor isoform X1 [K04360; EC 2.7.10.1]
  INSR (117037841): insulin receptor isoform X1 [K04527; EC 2.7.10.1]
  IGF1R (117018797): insulin-like growth factor 1 receptor [K05087; EC 2.7.10.1]
  PDGFRA (117022011): platelet-derived growth factor receptor alpha isoform X1 [K04363; EC 2.7.10.1]
  PDGFRB (117016666): platelet-derived growth factor receptor beta isoform X1 [K05089; EC 2.7.10.1]
  CSF1R (117016537): macrophage colony-stimulating factor 1 receptor [K05090; EC 2.7.10.1]
  KIT (117022389): mast/stem cell growth factor receptor Kit isoform X1 [K05091; EC 2.7.10.1]
  FLT3 (117021070): receptor-type tyrosine-protein kinase FLT3 [K05092; EC 2.7.10.1]
  117026978: vascular endothelial growth factor receptor kdr-like [K05096; EC 2.7.10.1]
  FLT1 (117021297): vascular endothelial growth factor receptor 1 [K05096; EC 2.7.10.1]
  FLT4 (117016973): vascular endothelial growth factor receptor 3 isoform X1 [K05097; EC 2.7.10.1]
  KDR (117022432): vascular endothelial growth factor receptor 2 isoform X1 [K05098; EC 2.7.10.1]
  MET (117018153): hepatocyte growth factor receptor isoform X1 [K05099; EC 2.7.10.1]
  TEK (117032285): angiopoietin-1 receptor isoform X1 [K05121; EC 2.7.10.1]
  EPHA2 (117027437): ephrin type-A receptor 2 isoform X1 [K05103; EC 2.7.10.1]
  GRB2 (117013296): growth factor receptor-bound protein 2 [K04364]
  GAB1 (117037725): GRB2-associated-binding protein 1 isoform X1 [K09593]
  GAB2 (117030648): GRB2-associated-binding protein 2 isoform X1 [K08091]
  SHC1 (117014851): SHC-transforming protein 1 isoform X1 [K06279]
  SHC2 (117037962): SHC-transforming protein 2 isoform X1 [K17447]
  SHC3 (117031898): SHC-transforming protein 3 [K17448]
  SHC4 (117023566): SHC-transforming protein 4 isoform X1 [K17449]
  PTPN11 (117017450): tyrosine-protein phosphatase non-receptor type 11 isoform X1 [K07293; EC 3.1.3.48]
  117026506: tyrosine-protein phosphatase non-receptor type 11-like [K07293; EC 3.1.3.48]
  SOS1 (117032869): son of sevenless homolog 1 isoform X1 [K03099]
  SOS2 (117022939): son of sevenless homolog 2 isoform X1 [K03099]
  PLCG1 (117015909): 1-phosphatidylinositol 4,5-bisphosphate phosphodiesterase gamma-1 isoform X1 [K01116; EC 3.1.4.11]
  PLCG2 (117034806): 1-phosphatidylinositol 4,5-bisphosphate phosphodiesterase gamma-2 [K05859; EC 3.1.4.11]
  RASGRP1 (117023358): RAS guanyl-releasing protein 1 [K04350]
  RASGRP2 (117029919): RAS guanyl-releasing protein 2 isoform X1 [K12361]
  RASGRP3 (117033403): ras guanyl-releasing protein 3 isoform X1 [K12362]
  RASGRP4 (117034648): RAS guanyl-releasing protein 4 isoform X1 [K12363]
  117017992: T-cell receptor beta chain V region [K10785]
  117019310: tyrosine-protein kinase ZAP-70 isoform X1 [K07360; EC 2.7.10.2]
  LAT (117019393): linker for activation of T-cells family member 1 isoform X1 [K07362]
  HTR7 (117035767): 5-hydroxytryptamine receptor 7 [K04163]
  GNB1 (117026721): guanine nucleotide-binding protein G(I)/G(S)/G(T) subunit beta-1 [K04536]
  GNB2 (117025270): guanine nucleotide-binding protein G(I)/G(S)/G(T) subunit beta-2 [K04537]
  GNB3 (117028938): guanine nucleotide-binding protein G(I)/G(S)/G(T) subunit beta-3 [K07825]
  GNB4 (117014467): guanine nucleotide-binding protein subunit beta-4 [K04538]
  GNB5 (117023601): guanine nucleotide-binding protein subunit beta-5 [K04539]
  GNG2 (117023859): guanine nucleotide-binding protein G(I)/G(S)/G(O) subunit gamma-2 isoform X1 [K07826]
  GNG3 (117030010): guanine nucleotide-binding protein G(I)/G(S)/G(O) subunit gamma-3 [K04540]
  GNG4 (117018688): guanine nucleotide-binding protein G(I)/G(S)/G(O) subunit gamma-4 [K04541]
  GNG5 (117026503): guanine nucleotide-binding protein G(I)/G(S)/G(O) subunit gamma-5 [K04542]
  117013994: guanine nucleotide-binding protein G(I)/G(S)/G(O) subunit gamma-5-like [K04542]
  GNG7 (117037607): guanine nucleotide-binding protein G(I)/G(S)/G(O) subunit gamma-7 [K04543]
  GNG8 (117035136): guanine nucleotide-binding protein G(I)/G(S)/G(O) subunit gamma-8 [K04544]
  GNG10 (117032086): guanine nucleotide-binding protein G(I)/G(S)/G(O) subunit gamma-10 [K04545]
  GNG11 (117012111): guanine nucleotide-binding protein G(I)/G(S)/G(O) subunit gamma-11 [K04546]
  GNG12 (117027381): guanine nucleotide-binding protein G(I)/G(S)/G(O) subunit gamma-12 [K04347]
  GNG14 (117038030): putative guanine nucleotide-binding protein G(I)/G(S)/G(O) subunit gamma-14 [K04347]
  GNG13 (117019395): guanine nucleotide-binding protein G(I)/G(S)/G(O) subunit gamma-13 [K04547]
  GNGT1 (117012455): guanine nucleotide-binding protein G(T) subunit gamma-T1 [K04548]
  GNGT2 (117013107): guanine nucleotide-binding protein G(I)/G(S)/G(O) subunit gamma-T2 [K04549]
  PRKACB (117027001): cAMP-dependent protein kinase catalytic subunit beta isoform X1 [K04345; EC 2.7.11.11]
  PRKACA (117037860): cAMP-dependent protein kinase catalytic subunit alpha [K04345; EC 2.7.11.11]
  RASGRF1 (117018783): ras-specific guanine nucleotide-releasing factor 1 isoform X1 [K04349]
  RASGRF2 (117024869): ras-specific guanine nucleotide-releasing factor 2 isoform X1 [K12326]
  GRIN1 (117031907): glutamate receptor ionotropic, NMDA 1 isoform X1 [K05208]
  GRIN2A (117019640): glutamate receptor ionotropic, NMDA 2A [K05209]
  GRIN2B (117029473): glutamate receptor ionotropic, NMDA 2B [K05210]
  CALML6 (117026472): calmodulin-like protein 6 [K02183]
  CALM2 (117033010): calmodulin-2 [K02183]
  117019182: calmodulin-like [K02183]
  117019237: calmodulin-like protein 3 [K02183]
  117013546: calmodulin-1-like [K02183]
  CALM3 (117034856): calmodulin-3 [K02183]
  CALM1 (117022841): calmodulin-1 [K02183]
  CALML4 (117023064): LOW QUALITY PROTEIN: calmodulin-like protein 4 [K02183]
  117013636: GTPase HRas-like [K02833]
  HRAS (117029835): LOW QUALITY PROTEIN: GTPase HRas [K02833]
  KRAS (117028978): GTPase KRas isoform X1 [K07827]
  NRAS (117014672): GTPase NRas [K07828]
  MRAS (117036845): ras-related protein M-Ras [K07831]
  RRAS (117034458): ras-related protein R-Ras [K07829]
  RRAS2 (117030046): ras-related protein R-Ras2 isoform X1 [K07830]
  NF1 (117013151): neurofibromin isoform X1 [K08052]
  RASA1 (117024549): ras GTPase-activating protein 1 [K04352]
  RASA2 (117036947): ras GTPase-activating protein 2 isoform X1 [K08053]
  RASA3 (117021458): ras GTPase-activating protein 3 [K12380]
  RASA4B (117024728): ras GTPase-activating protein 4B isoform X1 [K17630]
  SYNGAP1 (117020320): ras/Rap GTPase-activating protein SynGAP isoform X1 [K17631]
  RASAL1 (117017453): rasGAP-activating-like protein 1 [K17632]
  RASAL2 (117014527): ras GTPase-activating protein nGAP isoform X1 [K17633]
  RASAL3 (117037443): RAS protein activator like-3 [K17634]
  RASSF1 (117037216): ras association domain-containing protein 1 isoform X1 [K09850]
  RASSF5 (117014861): ras association domain-containing protein 5 isoform X1 [K08015]
  STK4 (117016094): serine/threonine-protein kinase 4 isoform X1 [K04411]
  TIAM1 (117030926): T-lymphoma invasion and metastasis-inducing protein 1 isoform X1 [K05731]
  RAC1 (117016447): ras-related C3 botulinum toxin substrate 1 [K04392]
  RAC2 (117029121): ras-related C3 botulinum toxin substrate 2 [K07860]
  RAC3 (117012711): ras-related C3 botulinum toxin substrate 3 isoform X1 [K07861]
  PAK1 (117031245): serine/threonine-protein kinase PAK 1 isoform X1 [K04409; EC 2.7.11.1]
  PAK2 (117035676): serine/threonine-protein kinase PAK 2 [K04410; EC 2.7.11.1]
  PAK3 (117026883): serine/threonine-protein kinase PAK 3 [K05733; EC 2.7.11.1]
  PAK4 (117034873): serine/threonine-protein kinase PAK 4 [K05734; EC 2.7.11.1]
  PAK5 (117016309): serine/threonine-protein kinase PAK 5 [K05736; EC 2.7.11.1]
  PAK6 (117022765): serine/threonine-protein kinase PAK 6 [K05735; EC 2.7.11.1]
  RHOA (117036663): transforming protein RhoA [K04513]
  PIK3CD (117027443): phosphatidylinositol 4,5-bisphosphate 3-kinase catalytic subunit delta isoform isoform X1 [K00922; EC 2.7.1.153]
  PIK3CA (117035064): phosphatidylinositol 4,5-bisphosphate 3-kinase catalytic subunit alpha isoform [K00922; EC 2.7.1.153]
  PIK3CB (117037029): phosphatidylinositol 4,5-bisphosphate 3-kinase catalytic subunit beta isoform [K00922; EC 2.7.1.153]
  PIK3R3 (117027160): phosphoinositide-3-kinase regulatory subunit alpha/beta/delta [K02649]
  PIK3R1 (117024531): phosphatidylinositol 3-kinase regulatory subunit alpha isoform X1 [K02649]
  PIK3R2 (117038261): phosphatidylinositol 3-kinase regulatory subunit beta isoform X1 [K02649]
  AKT3 (117018458): RAC-gamma serine/threonine-protein kinase isoform X1 [K04456; EC 2.7.11.1]
  AKT2 (117035083): RAC-beta serine/threonine-protein kinase [K04456; EC 2.7.11.1]
  AKT1 (117023560): RAC-alpha serine/threonine-protein kinase isoform X1 [K04456; EC 2.7.11.1]
  IKBKG (117020791): NF-kappa-B essential modulator isoform X1 [K07210]
  CHUK (117036177): inhibitor of nuclear factor kappa-B kinase subunit alpha isoform X1 [K04467; EC 2.7.11.10]
  IKBKB (117021384): inhibitor of nuclear factor kappa-B kinase subunit beta isoform X1 [K07209; EC 2.7.11.10]
  NFKB1 (117022439): nuclear factor NF-kappa-B p105 subunit isoform X1 [K02580]
  RELA (117030742): transcription factor p65 isoform X1 [K04735]
  BAD (117030073): bcl2-associated agonist of cell death [K02158]
  BCL2L1 (117015788): bcl-2-like protein 1 [K04570]
  FOXO4 (117026694): forkhead box protein O4 isoform X1 [K12358]
  FASLG (117014309): tumor necrosis factor ligand superfamily member 6 [K04389]
  RALGAPA1 (117022978): ral GTPase-activating protein subunit alpha-1 isoform X1 [K25768]
  RALGAPA2 (117015784): ral GTPase-activating protein subunit alpha-2 isoform X1 [K25768]
  RALGAPB (117015747): ral GTPase-activating protein subunit beta isoform X1 [K25769]
  RALGDS (117032148): ral guanine nucleotide dissociation stimulator isoform X1 [K08732]
  RGL1 (117014524): ral guanine nucleotide dissociation stimulator-like 1 isoform X1 [K17635]
  RGL2 (117017251): ral guanine nucleotide dissociation stimulator-like 2 [K17636]
  RALA (117012416): ras-related protein Ral-A [K07834]
  RALB (117026093): ras-related protein Ral-B [K07835]
  PLD1 (117034828): phospholipase D1 isoform X1 [K01115; EC 3.1.4.4]
  PLD2 (117013723): phospholipase D2 isoform X1 [K01115; EC 3.1.4.4]
  EXOC2 (117026989): exocyst complex component 2 isoform X1 [K17637]
  TBK1 (117028150): serine/threonine-protein kinase TBK1 isoform X1 [K05410; EC 2.7.11.10]
  REL (117033215): proto-oncogene c-Rel isoform X1 [K09254]
  117026302: mitogen-activated protein kinase 8-like [K04440; EC 2.7.11.24]
  MAPK8 (117035933): mitogen-activated protein kinase 8 isoform X1 [K04440; EC 2.7.11.24]
  MAPK10 (117022220): mitogen-activated protein kinase 10 isoform X1 [K04440; EC 2.7.11.24]
  MAPK9 (117016634): mitogen-activated protein kinase 9 isoform X1 [K04440; EC 2.7.11.24]
  RALBP1 (117011816): ralA-binding protein 1 [K08773]
  CDC42 (117026985): cell division control protein 42 homolog isoform X1 [K04393]
  AFDN (117019071): afadin isoform X1 [K05702]
  SHOC2 (117036354): leucine-rich repeat protein SHOC-2 [K19613]
  RAF1 (117037259): RAF proto-oncogene serine/threonine-protein kinase isoform X1 [K04366; EC 2.7.11.1]
  MAP2K1 (117022968): dual specificity mitogen-activated protein kinase kinase 1 [K04368; EC 2.7.12.2]
  MAP2K2 (117037633): dual specificity mitogen-activated protein kinase kinase 2 [K04369; EC 2.7.12.2]
  MAPK1 (117017296): mitogen-activated protein kinase 1 [K04371; EC 2.7.11.24]
  PLA1A (117037702): phospholipase A1 member A isoform X1 [K13618; EC 3.1.1.111]
  PLA2G1B (117017782): phospholipase A2 [K01047; EC 3.1.1.4]
  PLA2G5 (117026522): calcium-dependent phospholipase A2 isoform X1 [K01047; EC 3.1.1.4]
  PLA2G2A (117026523): phospholipase A2, membrane associated [K01047; EC 3.1.1.4]
  117019496: group 10 secretory phospholipase A2-like isoform X1 [K01047; EC 3.1.1.4]
  PLA2G2F (117027236): group IIF secretory phospholipase A2 [K01047; EC 3.1.1.4]
  PLA2G2D (117027266): group IID secretory phospholipase A2 isoform X1 [K01047; EC 3.1.1.4]
  PLA2G2C (117027682): putative inactive group IIC secretory phospholipase A2 [K01047; EC 3.1.1.4]
  PLA2G2E (117027837): group IIE secretory phospholipase A2 [K01047; EC 3.1.1.4]
  PLA2G12A (117022211): group XIIA secretory phospholipase A2 [K01047; EC 3.1.1.4]
  PLA2G12B (117036414): group XIIB secretory phospholipase A2-like protein isoform X1 [K01047; EC 3.1.1.4]
  PLA2G3 (117017628): group 3 secretory phospholipase A2 isoform X1 [K01047; EC 3.1.1.4]
  PLA2G4A (117014282): cytosolic phospholipase A2 [K16342; EC 3.1.1.4]
  PLA2G4F (117022803): cytosolic phospholipase A2 zeta isoform X1 [K16342; EC 3.1.1.4]
  PLA2G4E (117022823): cytosolic phospholipase A2 epsilon [K16342; EC 3.1.1.4]
  PLA2G4D (117023696): cytosolic phospholipase A2 delta [K16342; EC 3.1.1.4]
  PLA2G6 (117029004): 85/88 kDa calcium-independent phospholipase A2 isoform X1 [K16343; EC 3.1.1.4]
  117030140: phospholipase A and acyltransferase 3 [K16817; EC 3.1.1.32, 3.1.1.4]
  ELK1 (117025443): ETS domain-containing protein Elk-1 [K04375]
  ETS1 (117017515): protein C-ets-1 isoform X1 [K02678]
  ETS2 (117034678): protein C-ets-2 isoform X1 [K21932]
  BRAP (117017566): BRCA1-associated protein [K10632; EC 2.3.2.27]
  KSR1 (117012816): kinase suppressor of Ras 1 isoform X1 [K14958]
  KSR2 (117017710): kinase suppressor of Ras 2 isoform X1 [K18529; EC 2.7.11.1]
  RAPGEF5 (117012263): rap guanine nucleotide exchange factor 5 isoform X1 [K08019]
  RAP1A (117014781): ras-related protein Rap-1A isoform X1 [K04353]
  RAP1B (117028675): ras-related protein Rap-1b [K07836]
  PLCE1 (117036083): 1-phosphatidylinositol 4,5-bisphosphate phosphodiesterase epsilon-1 isoform X1 [K05860; EC 3.1.4.11]
  PRKCA (117012818): protein kinase C alpha type isoform X1 [K02677; EC 2.7.11.13]
  PRKCB (117019414): protein kinase C beta type isoform X1 [K19662; EC 2.7.11.13]
  PRKCG (117035150): protein kinase C gamma type [K19663; EC 2.7.11.13]
  RIN1 (117030344): ras and Rab interactor 1 [K17638]
  ABL1 (117031775): tyrosine-protein kinase ABL1 isoform X1 [K06619; EC 2.7.10.2]
  ABL2 (117014852): tyrosine-protein kinase ABL2 isoform X1 [K08887; EC 2.7.10.2]
  117017475: ras-related protein Rab-5A-like [K07887]
  RAB5A (117036886): ras-related protein Rab-5A [K07887]
  RAB5B (117028351): ras-related protein Rab-5B isoform X1 [K07888]
  RAB5C (117013111): ras-related protein Rab-5C [K07889]
  ARF6 (117023630): ADP-ribosylation factor 6 [K07941]

Compounds on the reference map, across all species:
GDP; GTP; Calcium cation; Diacylglycerol; 3',5'-Cyclic AMP; D-myo-Inositol 1,4,5-trisphosphate; Phosphatidylinositol-3,4,5-trisphosphate

This pathway is Ras signaling pathway - Rhinolophus ferrumequinum (greater horseshoe bat).
KEGG pathway rfq04014
Class: Environmental Information Processing > Signal transduction

The Ras proteins are GTPases that function as molecular switches for signaling pathways regulating cell proliferation, survival, growth, migration, differentiation or cytoskeletal dynamism. Ras proteins transduce signals from extracellular growth factors by cycling between inactive GDP-bound and active GTP-bound states. The exchange of GTP for GDP on RAS is regulated by guanine nucleotide exchange factors (GEFs) and GTPase-activating proteins (GAPs). Activated RAS (RAS-GTP) regulates multiple cellular functions through effectors including Raf, phosphatidylinositol 3-kinase (PI3K) and Ral guanine nucleotide-dissociation stimulator (RALGDS).

Related pathways:
  MAPK signaling pathway; Rap1 signaling pathway; Calcium signaling pathway; Endocytosis; PI3K-Akt signaling pathway; T cell receptor signaling pathway; Long-term potentiation; Regulation of actin cytoskeleton
